MapMan bin: Coenzyme metabolism > iron-sulfur cluster assembly machinery > cytosolic CIA system
Species: Carica papaya
Database: MapMan bin assignment (PLAZA 5.0)
Identifier: 7.11.3
Parent bin: Coenzyme metabolism > iron-sulfur cluster assembly machinery
Child terms with annotated genes: Coenzyme metabolism > iron-sulfur cluster assembly machinery > cytosolic CIA system > assembly phase (3); Coenzyme metabolism > iron-sulfur cluster assembly machinery > cytosolic CIA system > transfer phase (6)

Coenzyme metabolism > iron-sulfur cluster assembly machinery > cytosolic CIA system > assembly phase (3):
Cpa.g.sc51.45, Cpa.g.sc179.4, Cpa.g.sc130.37

Coenzyme metabolism > iron-sulfur cluster assembly machinery > cytosolic CIA system > transfer phase (6):
- Cpa.g.sc25.4
- Cpa.g.sc27.253
- Cpa.g.sc49.70
- Cpa.g.sc25.5
- Cpa.g.sc25.8
- Cpa.g.sc5.22
